Organism: Hyalomma rufipes. Proteins placed by automatic annotation (unreviewed entries).

Member: cytochrome-c oxidase (EC 7.1.1.9). Genes: J7FMR8, J7FMS6, J7FMS9, J7FMU4, J7FPB4, J7FPC0, J7FPC4, J7FRE3, J7FRE8, J7FRG1, J7FRG6, J7FTS3, J7FTS8, J7FTT3, J7FTT7, J7FTU3, J7FW36, J7FW48, J7FW76, COI (Q9MD07), A0A219YLZ0, A0A6C0RI02, A0A6C0RJ23, A0A6C0RJ35, A0A6C0RJB5, A0A6C0RJI4, A0A6C0RKD5, A0A6C0RKG3, COX1 (A0A8E4JY80)
  4 Fe(II)-[cytochrome c] + O2 + 8 H(+)(in) = 4 Fe(III)-[cytochrome c] + 2 H2O + 4 H(+)(out) [RHEA:11436]
Other members. Genes: E2J6S6, E2J700

Pathway: oxidative phosphorylation (energy metabolism) in Hyalomma rufipes.
